Lipid IV(A) biosynthesis in Izhakiella capsodis

Class: Glycolipid biosynthesis. Proteins placed by automatic annotation (unreviewed entries).

Sub-pathway: lipid IV(A) from (3R)-3-hydroxytetradecanoyl-[acyl-carrier-protein] and UDP-N-acetyl-alpha-D-glucosamine
Step 1 of 6: acyl-[acyl-carrier-protein]--UDP-N-acetylglucosamine O-acyltransferase (EC 2.3.1.129). Genes: lpxA (SAMN05216516_10318, A0A1I4WRW4)
  a (3R)-hydroxyacyl-[ACP] + UDP-N-acetyl-alpha-D-glucosamine = a UDP-3-O-[(3R)-3-hydroxyacyl]-N-acetyl-alpha-D-glucosamine + holo-[ACP] [RHEA:67812]
Step 2 of 6: UDP-3-O-acyl-N-acetylglucosamine deacetylase (EC 3.5.1.108). Genes: lpxC (SAMN05216516_10399, A0A1I4WW63)
  a UDP-3-O-[(3R)-3-hydroxyacyl]-N-acetyl-alpha-D-glucosamine + H2O = a UDP-3-O-[(3R)-3-hydroxyacyl]-alpha-D-glucosamine + acetate [RHEA:67816]
Step 3 of 6: UDP-3-O-(3-hydroxymyristoyl)glucosamine N-acyltransferase (EC 2.3.1.191). Genes: lpxD (SAMN05216516_10320, A0A1I4WS65)
  a UDP-3-O-[(3R)-3-hydroxyacyl]-alpha-D-glucosamine + a (3R)-hydroxyacyl-[ACP] = a UDP-2-N,3-O-bis[(3R)-3-hydroxyacyl]-alpha-D-glucosamine + holo-[ACP] + H(+) [RHEA:53836]
  UDP-3-O-[(3R)-3-hydroxytetradecanoyl]-alpha-D-glucosamine + (3R)-hydroxytetradecanoyl-[ACP] = UDP-2-N,3-O-bis[(3R)-3-hydroxytetradecanoyl]-alpha-D-glucosamine + holo-[ACP] + H(+) [RHEA:17817]
Step 4 of 6: UDP-2,3-diacylglucosamine diphosphatase (EC 3.6.1.54). Genes: lpxH (SAMN05216516_10645, A0A1I4YCY2)
  UDP-2-N,3-O-bis[(3R)-3-hydroxytetradecanoyl]-alpha-D-glucosamine + H2O = 2-N,3-O-bis[(3R)-3-hydroxytetradecanoyl]-alpha-D-glucosaminyl 1-phosphate + UMP + 2 H(+) [RHEA:25213]
Step 5 of 6: lipid-A-disaccharide synthase (EC 2.4.1.182). Genes: lpxB (SAMN05216516_10317, A0A1I4WSW2)
  a lipid X + a UDP-2-N,3-O-bis[(3R)-3-hydroxyacyl]-alpha-D-glucosamine = a lipid A disaccharide + UDP + H(+) [RHEA:67828]
  2-N,3-O-bis[(3R)-3-hydroxytetradecanoyl]-alpha-D-glucosaminyl 1-phosphate + UDP-2-N,3-O-bis[(3R)-3-hydroxytetradecanoyl]-alpha-D-glucosamine = lipid A disaccharide (E. coli) + UDP + H(+) [RHEA:22668]
Step 6 of 6: tetraacyldisaccharide 4'-kinase (EC 2.7.1.130). Genes: lpxK (SAMN05216516_101212, A0A1I4UMI5)
  a lipid A disaccharide + ATP = a lipid IVA + ADP + H(+) [RHEA:67840]
